# Other types of O-glycan biosynthesis - Paenibacillus tianjinensis
KEGG pathway ptj00514
Organism: Paenibacillus tianjinensis (Prokaryotes > Bacteria > Bacilli > Paenibacillus)
Genes are placed on KEGG's reference pathway by orthology. The organism may not use every step.
Class: Metabolism > Glycan biosynthesis and metabolism

Reactions
* Dolichyl phosphate D-mannose + [Protein]-L-serine <=> Dolichyl phosphate + G13027 (R07620, EC 2.4.1.109). Catalysed by dolichyl-phosphate-mannose-protein mannosyltransferase: JRJ22_02505.
